Pathway: Vitamin B6 metabolism - Nitrobacter hamburgensis
KEGG pathway nha00750
Organism: Nitrobacter hamburgensis (Prokaryotes > Bacteria > Alphaproteobacteria > Nitrobacter)
Derived from the reference map by orthology, which does not show that the pathway is active here.
Class: Metabolism > Metabolism of cofactors and vitamins

[Pyridoxal phosphate biosynthesis, erythrose-4P => pyridoxal-P (module M00124, partly present)]
Step 1: D-Erythrose 4-phosphate <=> 4-Phospho-D-erythronate. Reaction R01825. No gene is listed for this step.
Step 2: 4-Phospho-D-erythronate <=> 2-Oxo-3-hydroxy-4-phosphobutanoate. Reaction R04210. No gene is listed for this step.
Step 3: 2-Oxo-3-hydroxy-4-phosphobutanoate <=> O-Phospho-4-hydroxy-L-threonine. O-Phospho-4-hydroxy-L-threonine + 2-Oxoglutarate <=> 2-Oxo-3-hydroxy-4-phosphobutanoate + L-Glutamate (R05085, EC 2.6.1.52). Catalysed by phosphoserine aminotransferase: Nham_1118.
Step 4: O-Phospho-4-hydroxy-L-threonine => 2-Amino-3-oxo-4-phosphonooxybutyrate. O-Phospho-4-hydroxy-L-threonine + NAD+ <=> 2-Amino-3-oxo-4-phosphonooxybutyrate + NADH + H+ (R05681, EC 1.1.1.262). Catalysed by 4-hydroxythreonine-4-phosphate dehydrogenase: Nham_2344.
Step 5: 2-Amino-3-oxo-4-phosphonooxybutyrate => 3-Amino-2-oxopropyl phosphate. 2-Amino-3-oxo-4-phosphonooxybutyrate <=> 3-Amino-2-oxopropyl phosphate + CO2 (R07406, EC 1.1.1.262). Catalysed by 4-hydroxythreonine-4-phosphate dehydrogenase: Nham_2344.
Step 6: 3-Amino-2-oxopropyl phosphate => Pyridoxine phosphate. 3-Amino-2-oxopropyl phosphate + 1-Deoxy-D-xylulose 5-phosphate <=> Pyridoxine phosphate + Orthophosphate + 2 H2O (R05838, EC 2.6.99.2). Catalysed by pyridoxine 5-phosphate synthase: Nham_2254.
Step 7: Pyridoxine phosphate => Pyridoxal phosphate. Pyridoxine phosphate + Oxygen <=> Hydrogen peroxide + Pyridoxal phosphate (R00278, EC 1.4.3.5). Catalysed by pyridoxamine 5'-phosphate oxidase: Nham_0765.

[Further reactions]
* O-Phospho-4-hydroxy-L-threonine => 4-Hydroxy-L-threonine. O-Phospho-4-hydroxy-L-threonine + H2O <=> 4-Hydroxy-L-threonine + Orthophosphate (R05086, EC 4.2.3.1). Catalysed by threonine synthase: Nham_0262.
* Pyridoxine <=> Pyridoxal. Pyridoxine + Oxygen <=> Pyridoxal + Hydrogen peroxide (R01711, EC 1.4.3.5). Catalysed by pyridoxamine 5'-phosphate oxidase: Nham_0765.
* Pyridoxamine phosphate => Pyridoxal phosphate. Pyridoxamine phosphate + H2O + Oxygen <=> Pyridoxal phosphate + Ammonia + Hydrogen peroxide (R00277, EC 1.4.3.5). Catalysed by pyridoxamine 5'-phosphate oxidase: Nham_0765.
* Pyridoxamine <=> Pyridoxal. Pyridoxamine + H2O + Oxygen <=> Pyridoxal + Ammonia + Hydrogen peroxide (R01710, EC 1.4.3.5). Catalysed by pyridoxamine 5'-phosphate oxidase: Nham_0765.
